A KEGG organism pathway
Organism: Methylibium petroleiphilum (Prokaryotes > Bacteria > Betaproteobacteria > Methylibium)
Derived from the reference map by orthology, which does not show that the pathway is active here.

Reaction sequence 1
(1) Nitrate <=> Nitrite. Nitrite + Acceptor + H2O <=> Nitrate + Reduced acceptor (R00798, EC 1.7.99.-). Catalysed by nitrate reductase / nitrite oxidoreductase, alpha subunit: Mpe_A1708; nitrate reductase / nitrite oxidoreductase, beta subunit: Mpe_A1707; assimilatory nitrate reductase catalytic subunit: Mpe_A2319; nitrate reductase gamma subunit: Mpe_A1705.
(2) Nitrite => Ammonia. Ammonia + 3 NAD+ + 2 H2O <=> Nitrite + 3 NADH + 3 H+ (R00787, EC 1.7.1.4). Catalysed by nitrite reductase [NAD(P)H] small subunit: Mpe_A2318; nitrite reductase [NAD(P)H] large subunit: Mpe_A2317. Alternatively: Ammonia + 3 NADP+ + 2 H2O <=> Nitrite + 3 NADPH + 3 H+ (R00789, EC 1.7.1.4). Catalysed by nitrite reductase [NAD(P)H] small subunit: Mpe_A2318; nitrite reductase [NAD(P)H] large subunit: Mpe_A2317.

Further reactions
  Nitrate => Nitrite. Nitrate + Hydroquinone <=> Nitrite + Quinone + H2O (R09497, EC 1.7.5.1). Catalysed by nitrate reductase / nitrite oxidoreductase, alpha subunit: Mpe_A1708; nitrate reductase / nitrite oxidoreductase, beta subunit: Mpe_A1707; nitrate reductase gamma subunit: Mpe_A1705.
  Ammonia => L-Glutamine. ATP + L-Glutamate + Ammonia <=> ADP + Orthophosphate + L-Glutamine (R00253, EC 6.3.1.2). Catalysed by glutamine synthetase: Mpe_A1901, Mpe_A1911, Mpe_A2076.
  L-Glutamate <=> Ammonia. L-Glutamate + NAD+ + H2O <=> 2-Oxoglutarate + Ammonia + NADH + H+ (R00243, EC 1.4.1.3). Catalysed by glutamate dehydrogenase (NAD(P)+): Mpe_A3745.
  L-Glutamate <=> Ammonia. L-Glutamate + NADP+ + H2O <=> 2-Oxoglutarate + Ammonia + NADPH + H+ (R00248, EC 1.4.1.13, 1.4.1.3). Catalysed by glutamate dehydrogenase (NAD(P)+): Mpe_A3745; glutamate synthase (NADPH) large chain: Mpe_A3103; glutamate synthase (NADPH) small chain: Mpe_A3102.
  L-Glutamine => L-Glutamate. 2 L-Glutamate + NADP+ <=> L-Glutamine + 2-Oxoglutarate + NADPH + H+ (R00114, EC 1.4.1.13). Catalysed by glutamate synthase (NADPH) large chain: Mpe_A3103; glutamate synthase (NADPH) small chain: Mpe_A3102.
  CO2 => HCO3-. HCO3- + H+ <=> CO2 + H2O (R10092, EC 4.2.1.1). Catalysed by carbonic anhydrase: Mpe_A1703, Mpe_A3369.
  HCO3- + Cyanate => Carbamate. Cyanate + H+ + HCO3- <=> CO2 + Carbamate (R03546, EC 4.2.1.104). Catalysed by cyanate lyase: Mpe_A3484.
  2-Nitropropane => Nitrite. Ethylnitronate + Oxygen + Reduced FMN <=> Acetaldehyde + Nitrite + FMN + H2O (R00025, EC 1.13.12.16). Catalysed by nitronate monooxygenase: Mpe_A3247, Mpe_A1299.
  Formamide => Ammonia + Formate. Formamide + H2O <=> Formate + Ammonia (R00524, EC 3.5.1.49). Catalysed by formamidase: Mpe_A3592.
  Nitrile => Ammonia. Nitrile + 2 H2O <=> Carboxylate + Ammonia (R00540, EC 3.5.5.1). Catalysed by nitrilase: Mpe_A3478, Mpe_A0993.
  Nitroalkane => Nitrite. Nitroalkane + H2O + Oxygen <=> Aldehyde + Nitrite + Hydrogen peroxide (R10388, EC 1.7.3.1). Catalysed by nitroalkane oxidase: Mpe_A2676.
  Nitroalkane => Nitrite. Nitroalkane + H2O + Oxygen <=> Ketone + Nitrite + Hydrogen peroxide (R10389, EC 1.7.3.1). Catalysed by nitroalkane oxidase: Mpe_A2676.

Other genes on the map
  Mpe_A1711: nitrate/proton symporter [K02575]
  Mpe_A2315: nitrate transporter [K02575]
  Mpe_A1710: nitrate/nitrite antiporter [K02575]
  narK (Mpe_A1709): NO3-/NO2-ABC transporter [K02575]
  Mpe_A3487: putative nitrate transporter component, nrtA [K15576]
  narK (Mpe_A1392): NO3-/NO2-ABC transporter [K15576]
  Mpe_A3486: nitrate ABC transporter permease protein [K15577]
  narK (Mpe_A1391): NO3-/NO2-ABC transporter [K15577]
  narK (Mpe_A1390): NO3-/NO2-ABC transporter [K15578; EC 7.3.2.4]
  Mpe_A3485: putative nitrate transport system ATP-binding protein [K15578; EC 7.3.2.4]

This pathway is Nitrogen metabolism - Methylibium petroleiphilum.
KEGG pathway mpt00910
Class: Metabolism > Energy metabolism

Modules complete in this genome
  Assimilatory nitrate reduction, nitrate => ammonia (M00531)
